A KEGG organism pathway
Organism: Micromonospora maris (Prokaryotes > Bacteria > Actinomycetota > Micromonospora)
Projected from a reference pathway through KEGG orthologs, so not all of it need apply to this organism.

Reactions:
- dTDP-glucose => dTDP-4-oxo-6-deoxy-D-glucose. dTDP-glucose <=> dTDP-4-oxo-6-deoxy-D-glucose + H2O (R06513, EC 4.2.1.46). Catalysed by dTDP-glucose 4,6-dehydratase: VAB18032_04020, VAB18032_22795.
- 3,5-Dihydroxyphenylglyoxylate => 3,5-Dihydroxy-phenylglycine. 3,5-Dihydroxy-phenylglycine + 2-Oxoglutarate <=> 3,5-Dihydroxyphenylglyoxylate + L-Glutamate (R06634, EC 2.6.1.103). Catalysed by (S)-3,5-dihydroxyphenylglycine transaminase: VAB18032_22225.
- L-Tyrosine + 4-Hydroxyphenylglyoxylate => 3-(4-Hydroxyphenyl)pyruvate + L-4-Hydroxyphenylglycine. 4-Hydroxyphenylglyoxylate + L-Tyrosine <=> L-4-Hydroxyphenylglycine + 3-(4-Hydroxyphenyl)pyruvate (R06626, EC 2.6.1.103). Catalysed by (S)-3,5-dihydroxyphenylglycine transaminase: VAB18032_22225.
- 3-(4-Hydroxyphenyl)pyruvate => (S)-4-Hydroxymandelate. 3-(4-Hydroxyphenyl)pyruvate + Oxygen <=> (S)-4-Hydroxymandelate + CO2 (R06632, EC 1.13.11.46). Catalysed by 4-hydroxymandelate synthase: VAB18032_22230.
- (S)-4-Hydroxymandelate => 4-Hydroxyphenylglyoxylate. (S)-4-Hydroxymandelate + Oxygen <=> 4-Hydroxyphenylglyoxylate + Hydrogen peroxide (R06633, EC 1.1.3.46). Catalysed by 4-hydroxymandelate oxidase: VAB18032_22225, VAB18032_24785.

Compounds on the reference map, across all species:
L-Tyrosine; Malonyl-CoA; dTDP-glucose; 3-(4-Hydroxyphenyl)pyruvate; (S)-4-Hydroxymandelate; 4-Hydroxyphenylglyoxylate; dTDP-3,4-dioxo-2,6-dideoxy-D-glucose; Vancomycin; dTDP-4-oxo-6-deoxy-D-glucose; Chloroeremomycin; 3,5-Dihydroxy-phenylglycine; dTDP-3-amino-2,3,6-trideoxy-4-keto-D-glucose; dTDP-3-amino-2,3,6-trideoxy-C-methyl-D-erythro-hexopyranos-4-ulose; dTDP-L-4-oxovancosamine; dTDP-L-epivancosamine; dTDP-L-vancosamine; L-4-Hydroxyphenylglycine; 3,5-Dihydroxyphenylacetyl-CoA; 3,5-Dihydroxyphenylglyoxylate

The pathway described above: Biosynthesis of vancomycin group antibiotics - Micromonospora maris
KEGG pathway vma01055
Class: Metabolism > Metabolism of terpenoids and polyketides

Drugs:
- Vancomycin (USP)

Related pathways:
- Phenylalanine, tyrosine and tryptophan biosynthesis; Amino sugar and nucleotide sugar metabolism; Pyruvate metabolism
